L-homocysteine biosynthesis in Rhodococcoides fascians

Class: Amino-acid biosynthesis. Proteins placed by automatic annotation (unreviewed entries).

Sub-pathway: L-homocysteine from S-adenosyl-L-homocysteine
Step 1 of 1: adenosylhomocysteinase (EC 3.13.2.1). Genes: ahcY (A3Q41_03375, A0A143QPH4)
  S-adenosyl-L-homocysteine + H2O = L-homocysteine + adenosine [RHEA:21708]
